Organism: Ciona savignyi. Proteins placed by automatic annotation (unreviewed entries).

Other members. Genes: ENSCSAVG00000005803.1 (H2YX12)

Pathway: prostaglandin biosynthesis (lipid metabolism) in Ciona savignyi.
